Ligand: IFNA6
Organism: Pan troglodytes

Receptors in cell-cell communication lists:
1. IFNAR1: listed by ConnectomeDB2025; inferred from the human pair; PMID 21856167
2. IFNAR2: listed by ConnectomeDB2025; inferred from the human pair; PMID 21856167